Inflorescence development

Organism: Malus domestica
Source: Plant Reactome R-MDO-8934088; GO: inflorescence development (GO:0010229)

Inferred computationally, by protein orthology, from the curated rice pathway; names of forms and residue numbers follow that pathway's proteins.

Parent pathway: Reproductive structure development
Contains the pathways:
- Long day regulated expression of florigens
- Short day regulated expression of florigens
- Transition from vegetative to reproductive shoot apical meristem

Members (sub-pathways included) (37): CIPK09, LOC103400576, LOC103400651, LOC103404672, LOC103409560, LOC103413394, LOC103414780, LOC103423949, LOC103425753, LOC103428128, LOC103428175, LOC103428414, LOC103429042, LOC103431298, LOC103432099, LOC103432113, LOC103432236, LOC103433249, LOC103436984, LOC103441105, LOC103442471, LOC103448911, LOC103450145, LOC103453826, MD03G0111700, MD07G0077900, MD09G0172500, MD10G0280300, MD11G0123800, MD13G0238500, MD15G0115600, MD15G0344200, MD16G0135700, MD16G0135800, MD17G0047100, MD17G0091000, VRN2-2